Organism: Capsicum annuum
Source: MapMan bin assignment (PLAZA 5.0)

Genes assigned to this bin (2):
- CAN.G641.54
- CAN.G216.1

MapMan bin: RNA processing > pre-mRNA splicing > spliceosome-associated non-snRNP MOS4-associated complex (MAC) > associated components > component SYF2
Identifier: 16.2.5.2.7
Parent bin: RNA processing > pre-mRNA splicing > spliceosome-associated non-snRNP MOS4-associated complex (MAC) > associated components
